One subsystem of Gut microbiome atlas model msp_0666, a genome-scale metabolic model of unclassified Coriobacteriia (metagenomic species pangenome msp_0666): 16 reactions.
The model file names no subsystems; reactions are grouped by the subsystem or pathway that their identifiers have in BiGG, VMH, KEGG or MetaCyc, so a group may be only a fragment of its pathway.

1. L-Tyrosine:tRNA(Tyr) ligase (AMP-forming), EC 6.1.1.1
   ATP + H+ + L-Tyrosine + tRNA(Tyr) → PPi + AMP + L-Tyrosyl-tRNA(Tyr)  (cytosol)

2. L-Alanine:tRNA(Ala) ligase (AMP-forming), EC 6.1.1.7
   ATP + L-Alanine + H+ + tRNA(Ala) → PPi + AMP + L-Alanyl-tRNA  (cytosol)

3. L-Arginine:tRNA(Arg) ligase (AMP-forming), EC 6.1.1.19
   ATP + L-Arginine + H+ + tRNA(Arg) → PPi + AMP + L-Arginyl-tRNA  (cytosol)

4. L-Cysteine:tRNA(Cys) ligase (AMP-forming), EC 6.1.1.16
   ATP + H+ + L-Cysteine + tRNA(Cys) → PPi + AMP + L-Cysteinyl-tRNA(Cys)  (cytosol)

5. Glycine:tRNA(Gly) ligase (AMP-forming), EC 6.1.1.14
   ATP + Glycine + H+ + tRNA(Gly) → PPi + AMP + Glycyl-tRNA(Gly)  (cytosol)

6. L-Histidine:tRNA(His) ligase (AMP-forming), EC 6.1.1.21
   ATP + H+ + L-Histidine + tRNA(His) → PPi + AMP + L-Histidyl-tRNA(His)  (cytosol)

7. L-Isoleucine:tRNA(Ile) ligase (AMP-forming), EC 6.1.1.5
   ATP + H+ + L-Isoleucine + tRNA(Ile) → PPi + AMP + L-Isoleucyl-tRNA(Ile)  (cytosol)

8. L-Leucine:tRNA(Leu) ligase (AMP-forming), EC 6.1.1.4
   ATP + H+ + L-Leucine + tRNA(Leu) → PPi + AMP + L-Leucyl-tRNA  (cytosol)

9. L-Methionine:tRNAMet ligase (AMP-forming), EC 6.1.1.10
   ATP + L-Methionine + H+ + tRNA(Met) → PPi + AMP + L-Methionyl-tRNA  (cytosol)

10. L-Phenylalanine:tRNA(Ala) ligase (AMP-forming), EC 6.1.1.20
   ATP + L-Phenylalanine + H+ + tRNA(Phe) → PPi + AMP + L-Phenylalanyl-tRNA(Phe)  (cytosol)

11. L-Proline:tRNA(Pro) ligase (AMP-forming), EC 6.1.1.15
   ATP + H+ + L-Proline + tRNA(Pro) → PPi + AMP + L-Prolyl-tRNA(Pro)  (cytosol)

12. L-Serine:tRNA(Ser) ligase (AMP-forming), EC 6.1.1.11
   ATP + L-Serine + tRNA(Ser) → PPi + AMP + L-Seryl-tRNA(Ser)  (cytosol)

13. L-Threonine:tRNA(Thr) ligase (AMP-forming), EC 6.1.1.3
   ATP + L-Threonine + tRNA(Thr) → PPi + AMP + L-Threonyl-tRNA(Thr)  (cytosol)

14. L-Tryptophan -tRNA(Trp) ligase (AMP-forming), EC 6.1.1.2
   ATP + L-Tryptophan + H+ + tRNA(Trp) → PPi + AMP + L-Tryptophanyl-tRNA(Trp)  (cytosol)

15. L-Valine:tRNAVal ligase (AMP-forming), EC 6.1.1.9
   ATP + H+ + L-Valine + tRNA(Val) → PPi + AMP + L-Valyl-tRNA(Val)  (cytosol)

16. L-Aspartate:tRNA(Asp) ligase (AMP-forming), EC 6.1.1.12, 6.1.1.23
   ATP + L-Aspartate + H+ + tRNA(Asp) → PPi + AMP + L-Aspartyl-tRNA(Asp)  (cytosol)

Subsystem: Aminoacyl-tRNA biosynthesis